# Pentose phosphate pathway - Candidatus Mycobacterium wuenschmannii
KEGG pathway mwu00030
Organism: Candidatus Mycobacterium wuenschmannii (Prokaryotes > Bacteria > Actinomycetota > Mycobacterium)
Projected from a reference pathway through KEGG orthologs, so not all of it need apply to this organism.
Class: Metabolism > Carbohydrate metabolism

## Pentose phosphate pathway (Pentose phosphate cycle) (module M00004, complete in this genome)
1) beta-D-Glucose 6-phosphate => D-Glucono-1,5-lactone 6-phosphate. beta-D-Glucose 6-phosphate + NADP+ <=> D-Glucono-1,5-lactone 6-phosphate + NADPH + H+ (R02736, EC 1.1.1.363, 1.1.1.49). Catalysed by glucose-6-phosphate 1-dehydrogenase: zwf (PT015_03925), zwf (PT015_04050), PT015_11640. Alternatively: beta-D-Glucose 6-phosphate + NAD+ <=> D-Glucono-1,5-lactone 6-phosphate + NADH + H+ (R10907, EC 1.1.1.363). Catalysed by glucose-6-phosphate 1-dehydrogenase: zwf, PT015_11640.
2) D-Glucono-1,5-lactone 6-phosphate => 6-Phospho-D-gluconate. D-Glucono-1,5-lactone 6-phosphate + H2O <=> 6-Phospho-D-gluconate (R02035, EC 3.1.1.31). Catalysed by 6-phosphogluconolactonase: pgl (PT015_03915).
3) 6-Phospho-D-gluconate => D-Ribulose 5-phosphate. 6-Phospho-D-gluconate + NADP+ <=> D-Ribulose 5-phosphate + CO2 + NADPH + H+ (R01528, EC 1.1.1.44). Catalysed by 6-phosphogluconate dehydrogenase: gndA (PT015_05730), gnd (PT015_11635). Alternatively: 6-Phospho-D-gluconate + NAD+ <=> D-Ribulose 5-phosphate + CO2 + NADH + H+ (R10221, EC 1.1.1.343). Catalysed by 6-phosphogluconate dehydrogenase: gndA, gnd.
4) D-Ribulose 5-phosphate <=> D-Xylulose 5-phosphate (R01529, EC 5.1.3.1). Catalysed by ribulose-phosphate 3-epimerase: rpe (PT015_03735).
5) From the product of step 3: D-Ribulose 5-phosphate <=> D-Ribose 5-phosphate. D-Ribose 5-phosphate <=> D-Ribulose 5-phosphate (R01056, EC 5.3.1.6). Catalysed by ribose 5-phosphate isomerase B: PT015_08750.
6) D-Ribose 5-phosphate + D-Xylulose 5-phosphate <=> Sedoheptulose 7-phosphate + D-Glyceraldehyde 3-phosphate. Sedoheptulose 7-phosphate + D-Glyceraldehyde 3-phosphate <=> D-Ribose 5-phosphate + D-Xylulose 5-phosphate (R01641, EC 2.2.1.1). Catalysed by transketolase: tkt (PT015_03935).
7) Sedoheptulose 7-phosphate + D-Glyceraldehyde 3-phosphate <=> D-Erythrose 4-phosphate + D-Fructose 6-phosphate (R08575, EC 2.2.1.2). Catalysed by transaldolase: tal (PT015_03930).
8) D-Erythrose 4-phosphate + D-Xylulose 5-phosphate <=> D-Fructose 6-phosphate + D-Glyceraldehyde 3-phosphate. D-Fructose 6-phosphate + D-Glyceraldehyde 3-phosphate <=> D-Erythrose 4-phosphate + D-Xylulose 5-phosphate (R01067, EC 2.2.1.1). Catalysed by transketolase: tkt.
9) D-Fructose 6-phosphate <=> alpha-D-Glucose 6-phosphate. alpha-D-Glucose 6-phosphate <=> D-Fructose 6-phosphate (R13199, EC 5.3.1.9). Catalysed by glucose-6-phosphate isomerase: pgi (PT015_12900).
10) alpha-D-Glucose 6-phosphate <=> beta-D-Glucose 6-phosphate (R02739, EC 5.3.1.9). Catalysed by glucose-6-phosphate isomerase: pgi.

## Formaldehyde assimilation, ribulose monophosphate pathway (module M00345, partly present)
1) D-Ribulose 5-phosphate + Formaldehyde <=> D-arabino-Hex-3-ulose 6-phosphate. Reaction R05338. No gene is listed for this step.
2) D-arabino-Hex-3-ulose 6-phosphate <=> D-Fructose 6-phosphate. Reaction R05339. No gene is listed for this step.
3) D-Fructose 6-phosphate => D-Fructose 1,6-bisphosphate. ATP + D-Fructose 6-phosphate <=> ADP + D-Fructose 1,6-bisphosphate (R00756, EC 2.7.1.11). Catalysed by ATP-dependent phosphofructokinase / diphosphate-dependent phosphofructokinase: PT015_01275.
4) D-Fructose 1,6-bisphosphate <=> D-Glyceraldehyde 3-phosphate. D-Fructose 1,6-bisphosphate <=> Glycerone phosphate + D-Glyceraldehyde 3-phosphate (R01068, EC 4.1.2.13). Catalysed by fructose-bisphosphate aldolase, class I: PT015_00495; fructose-bisphosphate aldolase, class II: fbaA (PT015_20295).

## Further reactions
  D-Ribose 5-phosphate <=> 5-Phospho-alpha-D-ribose 1-diphosphate. ATP + D-Ribose 5-phosphate <=> AMP + 5-Phospho-alpha-D-ribose 1-diphosphate (R01049, EC 2.7.6.1). Catalysed by ribose-phosphate pyrophosphokinase: PT015_12345, PT015_24355.
  D-Xylulose 5-phosphate => D-Glyceraldehyde 3-phosphate. D-Xylulose 5-phosphate + Orthophosphate <=> Acetyl phosphate + D-Glyceraldehyde 3-phosphate + H2O (R01621, EC 4.1.2.9). Catalysed by xylulose-5-phosphate/fructose-6-phosphate phosphoketolase: PT015_00270.
  D-Fructose 6-phosphate <=> D-Fructose 1,6-bisphosphate. Diphosphate + D-Fructose 6-phosphate <=> Orthophosphate + D-Fructose 1,6-bisphosphate (R00764, EC 2.7.1.90). Catalysed by ATP-dependent phosphofructokinase / diphosphate-dependent phosphofructokinase: PT015_01275.
  D-Fructose 1,6-bisphosphate => D-Fructose 6-phosphate. D-Fructose 1,6-bisphosphate + H2O <=> D-Fructose 6-phosphate + Orthophosphate (R00762, EC 3.1.3.11). Catalysed by fructose-1,6-bisphosphatase II: glpX (PT015_11795).
  alpha-D-Glucose 6-phosphate <=> beta-D-Fructose 6-phosphate (R02740, EC 5.3.1.9). Catalysed by glucose-6-phosphate isomerase: pgi.
  D-Gluconic acid => 6-Phospho-D-gluconate. ATP + D-Gluconic acid <=> ADP + 6-Phospho-D-gluconate (R01737, EC 2.7.1.12). Catalysed by gluconokinase: PT015_06530.
  D-Ribose <=> D-Ribose 5-phosphate. ATP + D-Ribose <=> ADP + D-Ribose 5-phosphate (R01051, EC 2.7.1.15). Catalysed by ribokinase: PT015_08530.
  alpha-D-Ribose 1-phosphate <=> D-Ribose 5-phosphate (R01057, EC 5.4.2.2). Catalysed by phosphoglucomutase: pgm (PT015_00590).
  2-Deoxy-D-ribose 5-phosphate <=> D-Glyceraldehyde 3-phosphate. 2-Deoxy-D-ribose 5-phosphate <=> D-Glyceraldehyde 3-phosphate + Acetaldehyde (R01066, EC 4.1.2.4). Catalysed by deoxyribose-phosphate aldolase: deoC (PT015_21035).
  Deoxyribose <=> 2-Deoxy-D-ribose 5-phosphate. 2-Deoxy-D-ribose 5-phosphate + ADP <=> Deoxyribose + ATP (R02750, EC 2.7.1.15). Catalysed by ribokinase: PT015_08530.

## Modules complete in this genome
  Pentose phosphate pathway (Pentose phosphate cycle) (M00004)
  PRPP biosynthesis, ribose-5P => PRPP (M00005)
  Pentose phosphate pathway, oxidative phase, glucose-6P => ribulose-5P (M00006)
  Pentose phosphate pathway, non-oxidative phase, fructose-6P => ribose-5P (M00007)
